AMP biosynthesis via salvage pathway in Pukyongiella litopenaei

Class: Purine metabolism. Proteins placed by automatic annotation (unreviewed entries).

Sub-pathway: AMP from ADP
Step 1 of 1: adenylate kinase (EC 2.7.4.3). Genes: adk (C6Y53_10455, A0A2S0MQC2), adk (C6Y53_16500, A0A2S0MTD1)
  AMP + ATP = 2 ADP [RHEA:12973]

Sub-pathway: AMP from adenine
Step 1 of 1: adenine phosphoribosyltransferase (EC 2.4.2.7). Genes: apt (C6Y53_02980, A0A2S0MUQ8)
  AMP + diphosphate = 5-phospho-alpha-D-ribose 1-diphosphate + adenine [RHEA:16609]
